Organism: Solanum tuberosum
Source: PlantRegMap
Method: promoter scan with the factor's binding motif, no further support

Genes with the motif in their promoter (266):
PGSC0003DMG400030117, PGSC0003DMG400019126, PGSC0003DMG400018749, PGSC0003DMG400045868, PGSC0003DMG400020129, PGSC0003DMG400039234, PGSC0003DMG400007129, PGSC0003DMG400039544, PGSC0003DMG400034769, PGSC0003DMG400005615, PGSC0003DMG400013135, PGSC0003DMG402027015, PGSC0003DMG400043101, PGSC0003DMG400017990, PGSC0003DMG400009686, PGSC0003DMG400030676, PGSC0003DMG400024056, PGSC0003DMG400034881, PGSC0003DMG400006253, PGSC0003DMG402017980, PGSC0003DMG400013090, PGSC0003DMG400015626, PGSC0003DMG402027324, PGSC0003DMG400018694, PGSC0003DMG400046257,
PGSC0003DMG400009393, PGSC0003DMG400029851, PGSC0003DMG400044720, PGSC0003DMG400042311, PGSC0003DMG400014314, PGSC0003DMG401023991, PGSC0003DMG400039287, PGSC0003DMG400023159, PGSC0003DMG400036195, PGSC0003DMG400035099, PGSC0003DMG400012826, PGSC0003DMG400044521, PGSC0003DMG401022780, PGSC0003DMG400036603, PGSC0003DMG400016872, PGSC0003DMG402023760, PGSC0003DMG400039438, PGSC0003DMG400040542, PGSC0003DMG400037291, PGSC0003DMG400034997, PGSC0003DMG400001647, PGSC0003DMG400038670, SRE1A, PGSC0003DMG400029047, PGSC0003DMG400030408,
PGSC0003DMG400022962, PGSC0003DMG400006265, PGSC0003DMG400025538, PGSC0003DMG400040880, PGSC0003DMG400039407, PGSC0003DMG400034526, PGSC0003DMG400024616, PGSC0003DMG400024036, PGSC0003DMG402002349, PGSC0003DMG400024617, PGSC0003DMG401005881, PGSC0003DMG400046145, PGSC0003DMG400000781, PGSC0003DMG400028637, PGSC0003DMG400040422, PGSC0003DMG400004676, PGSC0003DMG400020066, PGSC0003DMG400042301, PGSC0003DMG400035386, PGSC0003DMG400031755, PGSC0003DMG400046264, PGSC0003DMG400003065, PGSC0003DMG400044495, PGSC0003DMG400045338, PGSC0003DMG400034851,
PGSC0003DMG400022698, PGSC0003DMG400040626, PGSC0003DMG400020134, PGSC0003DMG400045586, PGSC0003DMG400038362, PGSC0003DMG401021357, PGSC0003DMG400027122, PGSC0003DMG400023555, PGSC0003DMG400000936, PGSC0003DMG400007089, PGSC0003DMG400013348, PGSC0003DMG400007524, PGSC0003DMG400013884, PGSC0003DMG400002629, PGSC0003DMG400017689, PGSC0003DMG400018712, PGSC0003DMG400040961, PGSC0003DMG400012341, PGSC0003DMG400006594, PGSC0003DMG400039856, PGSC0003DMG402002177, PGSC0003DMG400034765, PGSC0003DMG400031271, PGSC0003DMG400030103, PGSC0003DMG402021412,
PGSC0003DMG400017479, PGSC0003DMG400034912, PGSC0003DMG402009392, PGSC0003DMG400042980, PGSC0003DMG401004803, PGSC0003DMG400040917, PGSC0003DMG400003354, PGSC0003DMG400021712, PGSC0003DMG400001846, PGSC0003DMG400002276, PGSC0003DMG400040181, PGSC0003DMG400040045, PGSC0003DMG400012554, PGSC0003DMG400000074, PGSC0003DMG400043633, PGSC0003DMG400029868, PGSC0003DMG402026940, PGSC0003DMG400044621, PGSC0003DMG400000906, PGSC0003DMG400021152, PGSC0003DMG400007379, PGSC0003DMG400017294, PGSC0003DMG400042817, PGSC0003DMG400000891, PGSC0003DMG400001332,
PGSC0003DMG400008493, PGSC0003DMG401022197, PGSC0003DMG400020563, PGSC0003DMG400044236, PGSC0003DMG400045955, PGSC0003DMG400047246, PGSC0003DMG400040496, PGSC0003DMG400006266, PGSC0003DMG402017241, PGSC0003DMG400025752, PGSC0003DMG400023727, PGSC0003DMG400016032, PGSC0003DMG400029937, PGSC0003DMG401006909, PGSC0003DMG402026624, PGSC0003DMG400001492, PGSC0003DMG400044702, PGSC0003DMG400023754, PGSC0003DMG400010694, PGSC0003DMG400038056, PGSC0003DMG400025561, PGSC0003DMG400020142, PGSC0003DMG400040209, PGSC0003DMG400017488, PGSC0003DMG400001996,
PGSC0003DMG400045071, PGSC0003DMG400027232, PGSC0003DMG400005473, PGSC0003DMG400018720, PGSC0003DMG400030548, PGSC0003DMG400046203, PGSC0003DMG400012159, PGSC0003DMG400035758, PGSC0003DMG400007481, PGSC0003DMG400011628, PGSC0003DMG400021821, PGSC0003DMG400000690, PGSC0003DMG400030755, PGSC0003DMG400004804, PGSC0003DMG400006125, PGSC0003DMG400041320, PGSC0003DMG400030498, PGSC0003DMG400027196, PGSC0003DMG400042778, PGSC0003DMG400037763, PGSC0003DMG400044963, PGSC0003DMG400016618, PGSC0003DMG400002679, PGSC0003DMG401026555, PGSC0003DMG400037360,
PGSC0003DMG400025139, PGSC0003DMG400012625, PGSC0003DMG400006208, PGSC0003DMG400040530, PGSC0003DMG400045513, PGSC0003DMG400011637, PGSC0003DMG400003843, PGSC0003DMG400031351, PGSC0003DMG400028270, PGSC0003DMG400034122, PGSC0003DMG400043429, PGSC0003DMG400020506, PGSC0003DMG400004025, PGSC0003DMG400046149, PGSC0003DMG400040592, PGSC0003DMG400047346, PGSC0003DMG400037125, PGSC0003DMG400028972, PGSC0003DMG400030484, PGSC0003DMG400028881, PGSC0003DMG400019268, PGSC0003DMG400002069, PGSC0003DMG400004538, PGSC0003DMG400019846, PGSC0003DMG400037192,
PGSC0003DMG400011000, PGSC0003DMG400007879, PGSC0003DMG400003583, PGSC0003DMG400002959, PGSC0003DMG400023470, PGSC0003DMG400030483, PGSC0003DMG400039399, PGSC0003DMG400023892, PGSC0003DMG400045916, PGSC0003DMG402005954, PGSC0003DMG400001175, PGSC0003DMG400026226, PGSC0003DMG400038747, PGSC0003DMG400012123, PGSC0003DMG400040431, PGSC0003DMG400042940, PGSC0003DMG400003211, PGSC0003DMG400014656, PGSC0003DMG400017742, PGSC0003DMG401021084, PGSC0003DMG400002017, PGSC0003DMG400023397, PGSC0003DMG400011909, PGSC0003DMG400018704, PGSC0003DMG400043564,
PGSC0003DMG401011681, PGSC0003DMG400017330, PGSC0003DMG401028586, PGSC0003DMG400002518, PGSC0003DMG400011276, PGSC0003DMG400034849, PGSC0003DMG400044688, PGSC0003DMG400017144, PGSC0003DMG400006263, PGSC0003DMG400007102, PGSC0003DMG401007955, PGSC0003DMG400040745, PGSC0003DMG400039804, PGSC0003DMG400021768, PGSC0003DMG400021359, PGSC0003DMG400030361, PGSC0003DMG400017476, PGSC0003DMG400003008, PGSC0003DMG400014928, PGSC0003DMG400016124, PGSC0003DMG400043709, PGSC0003DMG400006220, PGSC0003DMG400024291, PGSC0003DMG400021400, PGSC0003DMG400027941,
PGSC0003DMG400045740, PGSC0003DMG400012130, PGSC0003DMG400022361, PGSC0003DMG400046178, PGSC0003DMG400045245, PGSC0003DMG402026555, PGSC0003DMG400024187, PGSC0003DMG400022891, PGSC0003DMG400041603, PGSC0003DMG401001095, PGSC0003DMG400036863, PGSC0003DMG400035397, PGSC0003DMG400000219, PGSC0003DMG400027749, PGSC0003DMG400038615, PGSC0003DMG400005272

Regulon: PGSC0003DMG400020608 targets
